One subsystem of Gut microbiome atlas model msp_0957, a genome-scale metabolic model of unclassified Ruminococcaceae (metagenomic species pangenome msp_0957): 4 reactions.
The model file names no subsystems; reactions are grouped by the subsystem or pathway that their identifiers have in BiGG, VMH, KEGG or MetaCyc, so a group may be only a fragment of its pathway.

1. ATP:pyridoxal 5'-phosphotransferase, EC 2.7.1.35
   ATP + Pyridoxal -> ADP + Pyridoxal phosphate  (cytosol)

2. ATP:pyridoxal 5'-phosphotransferase, EC 2.7.1.35
   ATP + Pyridoxol -> ADP + Pyridoxine phosphate  (cytosol)

3. ATP:pyridoxal 5'-phosphotransferase, EC 2.7.1.35
   ATP + PM -> ADP + Pyridoxamine phosphate  (cytosol)

4. O-Phospho-4-hydroxy-L-threonine:2-oxoglutarate aminotransferase, EC 2.6.1.52
   2-Oxoglutarate + 4-(Phosphonooxy)-threonine <-> L-Glutamate + 2-Oxo-3-hydroxy-4-phosphobutanoate  (cytosol)

Subsystem: Vitamin B6 metabolism